# Inositol phosphate metabolism - Aquincola tertiaricarbonis
KEGG pathway ater00562
Organism: Aquincola tertiaricarbonis (Prokaryotes > Bacteria > Betaproteobacteria > Aquincola)
Derived from the reference map by orthology, which does not show that the pathway is active here.
Class: Metabolism > Carbohydrate metabolism

## Reactions
* 1D-myo-Inositol 3-phosphate => myo-Inositol. 1D-myo-Inositol 3-phosphate + H2O <=> myo-Inositol + Orthophosphate (R01187, EC 3.1.3.25). Catalysed by myo-inositol-1(or 4)-monophosphatase: MW290_21330, MW290_22460.
* 1-Phosphatidyl-D-myo-inositol => Inositol 1-phosphate. 1-Phosphatidyl-D-myo-inositol + H2O <=> Inositol 1-phosphate + 1,2-Diacyl-sn-glycerol (R03332, EC 3.1.4.3). Catalysed by phospholipase C: MW290_02330, MW290_11560.
* Inositol 1-phosphate => myo-Inositol. Inositol 1-phosphate + H2O <=> myo-Inositol + Orthophosphate (R01185, EC 3.1.3.25). Catalysed by myo-inositol-1(or 4)-monophosphatase: MW290_21330, MW290_22460.
* 3-Oxopropanoate => Acetyl-CoA. 3-Oxopropanoate + CoA + NAD+ <=> Acetyl-CoA + CO2 + NADH + H+ (R00705, EC 1.2.1.18, 1.2.1.27). Catalysed by malonate-semialdehyde dehydrogenase (acetylating) / methylmalonate-semialdehyde dehydrogenase: MW290_25430, MW290_29935.
* 3-Oxopropanoate => Acetyl-CoA. 3-Oxopropanoate + CoA + NADP+ <=> Acetyl-CoA + CO2 + NADPH + H+ (R00706, EC 1.2.1.18). Catalysed by malonate-semialdehyde dehydrogenase (acetylating) / methylmalonate-semialdehyde dehydrogenase: MW290_25430, MW290_29935.
* Glycerone phosphate => D-Glyceraldehyde 3-phosphate. D-Glyceraldehyde 3-phosphate <=> Glycerone phosphate (R01015, EC 5.3.1.1). Catalysed by triosephosphate isomerase (TIM): tpiA (MW290_09840).
* myo-Inositol 4-phosphate => myo-Inositol. myo-Inositol 4-phosphate + H2O <=> myo-Inositol + Orthophosphate (R01186, EC 3.1.3.25). Catalysed by myo-inositol-1(or 4)-monophosphatase: MW290_21330, MW290_22460.
